Heme O biosynthesis in Amycolatopsis sacchari

Class: Porphyrin-containing compound metabolism. Proteins placed by automatic annotation (unreviewed entries).

Sub-pathway: heme O from protoheme
Step 1 of 1: heme o synthase (EC 2.5.1.141). Genes: ctaB (SAMN05421835_107188, A0A1I3TCD7)
  heme b + (2E,6E)-farnesyl diphosphate + H2O = Fe(II)-heme o + diphosphate [RHEA:28070]
